A KEGG organism pathway
Organism: Corynebacterium urogenitale (Prokaryotes > Bacteria > Actinomycetota > Corynebacterium)
The steps and any description are KEGG's general ones. This genome's genes are matched to them by orthology.

[Reactions]
  OPC8-CoA => trans-2-Enoyl-OPC8-CoA. OPC8-CoA + FAD <=> trans-2-Enoyl-OPC8-CoA + FADH2 (R07888, EC 1.3.3.6). Catalysed by acyl-CoA oxidase: mmgC3 (CUROG_09570).
  OPC6-CoA => trans-2-Enoyl-OPC6-CoA. OPC6-CoA + FAD <=> trans-2-Enoyl-OPC6-CoA + FADH2 (R07892, EC 1.3.3.6). Catalysed by acyl-CoA oxidase: mmgC3.
  OPC4-CoA => trans-2-Enoyl-OPC4-CoA. OPC4-CoA + FAD <=> trans-2-Enoyl-OPC4-CoA + FADH2 (R07896, EC 1.3.3.6). Catalysed by acyl-CoA oxidase: mmgC3.

This pathway is alpha-Linolenic acid metabolism - Corynebacterium urogenitale.
KEGG pathway cuo00592
Class: Metabolism > Lipid metabolism
